A KEGG organism pathway
Organism: Pungitius pungitius (ninespine stickleback) (Eukaryotes > Animals > Fishes > other Teleostei)
Genes are placed on KEGG's reference pathway by orthology. The organism may not use every step.

Interactions and regulation (reference wiring, genes placed by orthology):
Key: -> activation, -| inhibition, => induced expression, =| repressed expression, --- binding, -+- dissociation, ..> indirect effect, -/- lost interaction, ... state change.
znf143b --- hcfc1a
znf143b is linked to thap11 (relation type not given)
hcfc1a => mmachc
mmab -> Cob(II)alamin (binding/association)
Cobamide coenzyme -> mmut
Cobamide coenzyme --- mmaa
mmaa --- mmut
tcn2 --- Cyanocobalamin/Methylcobalamin/Cobamide coenzyme
tcn2 -+- Cyanocobalamin/Methylcobalamin/Cobamide coenzyme
Hydroxocobalamin/Cyanocobalamin/Methylcobalamin -> mmachc (binding/association)
Cob(II)alamin --- mmadhca/mmadhcb
Cob(II)alamin -> mmadhca/mmadhcb (binding/association)
mmadhca/mmadhcb ... Cob(II)alamin
[Methionine synthase]-cob(II)alamin -> mtrr (binding/association)

Genes:
mtr (119212730): methionine synthase [K00548; EC 2.1.1.13]
mtrr (119198462): methionine synthase reductase [K00597; EC 1.16.1.8]
mmab (119225258): cob(I)alamin adenosyltransferase [K00798; EC 2.5.1.17]
mmut (119194986): methylmalonyl-CoA mutase [K01847; EC 5.4.99.2]
abcd4 (119194792): ATP-binding cassette, subfamily D (ALD), member 4 [K05678; EC 7.6.2.8]
mmaa (119218542): GTPase [K07588; EC 3.6.5.-]
prdx1 (119209091): peroxiredoxin 1 [K13279; EC 1.11.1.24]
prdx2 (119217755): peroxiredoxin 1 [K13279; EC 1.11.1.24]
lmbrd1 (119214076): LMBR1 domain-containing protein 1 [K14617]
mmachc (119216598): cyanocobalamin reductase (cyanide-eliminating) / alkylcobalamin dealkylase [K14618; EC 1.16.1.6, 2.5.1.151]
tcn2 (119224944): transcobalamin-2 [K14619]
hcfc1a (119194081): host cell factor 1 [K14966]
znf143b (119196484): zinc finger protein 143 isoform X1 [K20828]
thap11 (119197067): THAP domain-containing protein 11 [K23211]
mmadhca (119210649): cobalamin trafficking protein CblD [K26006]
mmadhcb (119229221): cobalamin trafficking protein CblD [K26006]

The pathway described above: Cobalamin transport and metabolism - Pungitius pungitius (ninespine stickleback)
KEGG pathway ppug04980
Class: Organismal Systems > Digestive system
